Gut microbiome atlas model msp_1185: Glycerolipid metabolism
Organism: unclassified Clostridiales 2 (metagenomic species pangenome msp_1185)
9 reactions.
The model file names no subsystems; reactions are grouped by the subsystem or pathway that their identifiers have in BiGG, VMH, KEGG or MetaCyc, so a group may be only a fragment of its pathway.

1. Glycerol:NAD+ oxidoreductase, EC 1.1.1.1, 1.1.1.2, 1.1.1.21, 1.1.1.72
   NADH + H+ + D-Glyceraldehyde -> NAD + Glycerol  (cytosol)

2. Glycerol:NADP+ oxidoreductase, EC 1.1.1.1, 1.1.1.2, 1.1.1.21, 1.1.1.72
   NADPH + H+ + D-Glyceraldehyde -> NADP + Glycerol  (cytosol)

3. acyl-CoA:sn-glycerol-3-phosphate 1-O-acyltransferase, EC 2.3.1.15
   Glycerol-3-phosphate + Acyl-CoA -> CoA + 1-Acyl-sn-glycerol 3-phosphate  (cytosol)

4. 1-acylglycerol-3-phosphate O-acyltransferase, EC 2.3.1.51
   1-Acyl-sn-glycerol 3-phosphate + Acyl-CoA -> CoA + 1,2-diacyl-sn-glycerol 3-phosphate  (cytosol)

5. ATP:1,2-diacylglycerol 3-phosphotransferase, EC 2.7.1.107
   ATP + 1,2-Diacyl-sn-glycerol -> ADP + 1,2-diacyl-sn-glycerol 3-phosphate  (cytosol)

6. 1,2-Diacyl-sn-glycerol acylhydrolase, EC 3.1.1.3, 3.1.1.79
   H2O + 1,2-Diacyl-sn-glycerol -> Carboxylic acid + H+ + Glyceride  (cytosol)

7. UDPglucose:1,2-diacylglycerol 3-D-glucosyltransferase, EC 2.4.1.157
   UDP-glucose + 1,2-Diacyl-sn-glycerol <-> UDP + Glcbeta1->3acyl2Gro  (cytosol)

8. Diglucosyl diacylglycerol synthase, EC 2.4.1.-
   UDP-glucose + Glcbeta1->3acyl2Gro <-> UDP + Diglucosyl-diacylglycerol  (cytosol)

9. Digalactosyl-diacylglycerol galactohydrolase, EC 3.2.1.22
   H2O + DGDG -> Galactose + MGDG  (cytosol)